Organism: Nothocercus julius. Proteins placed by automatic annotation (unreviewed entries).

Sub-pathway: D-fructose 6-phosphate from N-acetylneuraminate
Step 4 of 5: N-acetylglucosamine-6-phosphate deacetylase (EC 3.5.1.25). Genes: Amdhd2 (NOTJUL_R12269, A0A7K7WMP3)
  N-acetyl-D-glucosamine 6-phosphate + H2O = D-glucosamine 6-phosphate + acetate [RHEA:22936]

Pathway: N-acetylneuraminate degradation (amino-sugar metabolism) in Nothocercus julius.
